Organism: Panicum hallii
Source: MapMan bin assignment (PLAZA 5.0)

Genes assigned to this bin (1):
- Pahal.2G384100

MapMan bin: RNA processing > pre-mRNA splicing > spliceosome assembly and disassembly > RNA helicase activities > RNA helicase (Prp16)
Identifier: 16.2.7.1.6
Parent bin: RNA processing > pre-mRNA splicing > spliceosome assembly and disassembly > RNA helicase activities
